L-proline degradation into L-glutamate in Deinococcus ficus

Class: Amino-acid degradation. Proteins placed by automatic annotation (unreviewed entries).

Sub-pathway: L-glutamate from L-proline
Step 1 of 2: proline dehydrogenase (EC 1.5.5.2). Genes: DFI_09310 (A0A221SX07)
  L-proline + a quinone = (S)-1-pyrroline-5-carboxylate + a quinol + H(+) [RHEA:23784]
